Malonyl-CoA biosynthesis in Caballeronia arationis

Class: Lipid metabolism. Proteins placed by automatic annotation (unreviewed entries).

Sub-pathway: malonyl-CoA from acetyl-CoA
Step 1 of 1: biotin carboxylase (EC 6.3.4.14). Genes: SAMN05446927_3708 (A0A7Z7I7Z3)
  N(6)-biotinyl-L-lysyl-[protein] + hydrogencarbonate + ATP = N(6)-carboxybiotinyl-L-lysyl-[protein] + ADP + phosphate + H(+) [RHEA:13501]
Step 1 of 1: acetyl-CoA carboxytransferase (EC 2.1.3.15). Genes: accD (SAMN05446927_2493, A0A7Z7I500), accA (SAMN05446927_5285, A0A7Z7IAX0)
  N(6)-carboxybiotinyl-L-lysyl-[protein] + acetyl-CoA = N(6)-biotinyl-L-lysyl-[protein] + malonyl-CoA [RHEA:54728]
